DNA damage response > base excision repair (BER)
Eragrostis curvula, MapMan bin assignment (PLAZA 5.0)

Identifier: 14.5
Parent bin: DNA damage response
Child terms with annotated genes: DNA damage response > base excision repair (BER) > formamidopyrimidine-DNA glycosylase (FPG1) (2); DNA damage response > base excision repair (BER) > apurinic/apyrimidinic (AP) endonuclease activities (4); DNA damage response > base excision repair (BER) > bifunctional glycosylase-lyase and endonuclease (NTH) (2); DNA damage response > base excision repair (BER) > oxoguanine DNA glycosylase (OGG1) (1); DNA damage response > base excision repair (BER) > methyladenine-DNA glycosylase (MAG) (1); DNA damage response > base excision repair (BER) > DNA ligase (LIG1) (2); DNA damage response > base excision repair (BER) > DNA phosphatase (ZDP) (3); DNA damage response > base excision repair (BER) > DNA repair protein (XRCC1) (2); DNA damage response > base excision repair (BER) > flap structure-specific endonuclease (FEN1) (4); DNA damage response > base excision repair (BER) > uracil repair DNA glycosylase (UNG) (1)

DNA damage response > base excision repair (BER) > formamidopyrimidine-DNA glycosylase (FPG1) (2):
EJB05_41689, EJB05_49882

DNA damage response > base excision repair (BER) > apurinic/apyrimidinic (AP) endonuclease activities (4):
EJB05_16661, EJB05_03141, EJB05_43687, EJB05_43697

DNA damage response > base excision repair (BER) > bifunctional glycosylase-lyase and endonuclease (NTH) (2):
EJB05_28326, EJB05_28329

DNA damage response > base excision repair (BER) > oxoguanine DNA glycosylase (OGG1) (1):
EJB05_21301

DNA damage response > base excision repair (BER) > methyladenine-DNA glycosylase (MAG) (1):
EJB05_20286

DNA damage response > base excision repair (BER) > DNA ligase (LIG1) (2):
EJB05_21880, EJB05_21861

DNA damage response > base excision repair (BER) > DNA phosphatase (ZDP) (3):
EJB05_17068, EJB05_17056, EJB05_52859

DNA damage response > base excision repair (BER) > DNA repair protein (XRCC1) (2):
EJB05_57228, EJB05_46331

DNA damage response > base excision repair (BER) > flap structure-specific endonuclease (FEN1) (4):
EJB05_03312, EJB05_50044, EJB05_03735, EJB05_36632

DNA damage response > base excision repair (BER) > uracil repair DNA glycosylase (UNG) (1):
EJB05_40114
